Organism: Desulfosarcina widdelii. Proteins placed by automatic annotation (unreviewed entries).

Sub-pathway: iminoaspartate from L-aspartate (oxidase route)
Step 1 of 1: L-aspartate oxidase (EC 1.4.3.16). Genes: nadB (DSCW_61840, A0A5K7ZPW7)
  L-aspartate + O2 = iminosuccinate + H2O2 [RHEA:25876]

Sub-pathway: nicotinate D-ribonucleotide from nicotinate
Step 1 of 1: nicotinate phosphoribosyltransferase (EC 6.3.4.21). Genes: DSCW_37350 (A0A5K7Z5N4)
  5-phospho-alpha-D-ribose 1-diphosphate + nicotinate + ATP + H2O = nicotinate beta-D-ribonucleotide + ADP + phosphate + diphosphate [RHEA:36163]

Sub-pathway: nicotinate D-ribonucleotide from quinolinate
Step 1 of 1: nicotinate-nucleotide diphosphorylase (carboxylating) (EC 2.4.2.19). Genes: nadC (DSCW_20850, A0A5K7Z184)
  nicotinate beta-D-ribonucleotide + CO2 + diphosphate = quinolinate + 5-phospho-alpha-D-ribose 1-diphosphate + 2 H(+) [RHEA:12733]

Sub-pathway: deamido-NAD(+) from nicotinate D-ribonucleotide
Step 1 of 1: nicotinate-nucleotide adenylyltransferase (EC 2.7.7.18). Genes: nadD (DSCW_54170, A0A5K7ZB40)
  nicotinate beta-D-ribonucleotide + ATP + H(+) = deamido-NAD(+) + diphosphate [RHEA:22860]

Sub-pathway: NAD(+) from deamido-NAD(+) (ammonia route)
Step 1 of 1: NAD(+) synthase (EC 6.3.1.5). Genes: DSCW_07980 (A0A5K7Z1K9), nadE (DSCW_03510, A0A5K7Z396)
  deamido-NAD(+) + NH4(+) + ATP = AMP + diphosphate + NAD(+) + H(+) [RHEA:21188]

Not placed at a step:
Other members. Genes: nadA (DSCW_47740, A0A5K7ZMN1)

Pathway: NAD(+) biosynthesis (cofactor biosynthesis) in Desulfosarcina widdelii.
